# Alanine, aspartate and glutamate metabolism - Embiotoca jacksoni (black perch)
KEGG pathway eja00250
Organism: Embiotoca jacksoni (black perch) (Eukaryotes > Animals > Fishes > other Teleostei)
Derived from the reference map by orthology, which does not show that the pathway is active here.
Class: Metabolism > Amino acid metabolism

GABA (gamma-Aminobutyrate) shunt (module M00027, complete in this genome)
(1) L-Glutamate => 4-Aminobutanoate. L-Glutamate <=> 4-Aminobutanoate + CO2 (R00261, EC 4.1.1.15). Catalysed by glutamate decarboxylase: 138200855, gad2 (138204449), 138207283, gad3 (138212758).
(2) 4-Aminobutanoate <=> Succinate semialdehyde. 4-Aminobutanoate + 2-Oxoglutarate <=> Succinate semialdehyde + L-Glutamate (R01648, EC 2.6.1.19). Catalysed by 4-aminobutyrate aminotransferase / (S)-3-amino-2-methylpropionate transaminase: abat (138198426).
(3) Succinate semialdehyde => Succinate. Succinate semialdehyde + NAD+ + H2O <=> Succinate + NADH + H+ (R00713, EC 1.2.1.24). Catalysed by succinate-semialdehyde dehydrogenase: aldh5a1 (138197591).

Further reactions
L-Glutamate <=> Ammonia + 2-Oxoglutarate. L-Glutamate + NAD+ + H2O <=> 2-Oxoglutarate + Ammonia + NADH + H+ (R00243, EC 1.4.1.3). Catalysed by glutamate dehydrogenase (NAD(P)+): glud1b (138204804), glud1a (138215147).
L-Glutamate <=> Ammonia + 2-Oxoglutarate. L-Glutamate + NADP+ + H2O <=> 2-Oxoglutarate + Ammonia + NADPH + H+ (R00248, EC 1.4.1.3). Catalysed by glutamate dehydrogenase (NAD(P)+): glud1b, glud1a.
L-Glutamate => L-Glutamine. ATP + L-Glutamate + Ammonia <=> ADP + Orthophosphate + L-Glutamine (R00253, EC 6.3.1.2). Catalysed by glutamine synthetase: glulb (138199052), 138202967, 138204229.
L-Glutamine => Ammonia + L-Glutamate. L-Glutamine + H2O <=> L-Glutamate + Ammonia (R00256, EC 3.5.1.2, 6.3.5.5). Catalysed by glutaminase: 138193007, gls2b (138197220), glsb (138201420), glsa (138206929); carbamoyl-phosphate synthase / aspartate carbamoyltransferase / dihydroorotase: cad (138212088).
Ammonia => Carbamoyl phosphate. 2 ATP + Ammonia + CO2 + H2O <=> 2 ADP + Orthophosphate + Carbamoyl phosphate (R00149, EC 6.3.4.16). Catalysed by carbamoyl-phosphate synthase (ammonia): cps1 (138201249).
L-Glutamine => Carbamoyl phosphate. 2 ATP + L-Glutamine + HCO3- + H2O <=> 2 ADP + Orthophosphate + L-Glutamate + Carbamoyl phosphate (R00575, EC 6.3.5.5). Catalysed by carbamoyl-phosphate synthase / aspartate carbamoyltransferase / dihydroorotase: cad.
2-Oxoglutaramate => 2-Oxoglutarate. 2-Oxoglutaramate + H2O <=> 2-Oxoglutarate + Ammonia (R00269, EC 3.5.1.3). Catalysed by omega-amidase: nit2 (138198969).
L-Glutamine => D-Glucosamine 6-phosphate. L-Glutamine + D-Fructose 6-phosphate <=> L-Glutamate + D-Glucosamine 6-phosphate (R00768, EC 2.6.1.16). Catalysed by glutamine---fructose-6-phosphate transaminase (isomerizing): gfpt2 (138211639), 138215738.
L-Glutamine => 5-Phosphoribosylamine. 5-Phosphoribosylamine + Diphosphate + L-Glutamate <=> L-Glutamine + 5-Phospho-alpha-D-ribose 1-diphosphate + H2O (R01072, EC 2.4.2.14). Catalysed by amidophosphoribosyltransferase: ppat (138198910).
(S)-1-Pyrroline-5-carboxylate <=> L-Glutamate. (S)-1-Pyrroline-5-carboxylate + NAD+ + 2 H2O <=> L-Glutamate + NADH + H+ (R00707, EC 1.2.1.88). Catalysed by 1-pyrroline-5-carboxylate dehydrogenase: aldh4a1 (138214063).
(S)-1-Pyrroline-5-carboxylate <=> L-Glutamate. (S)-1-Pyrroline-5-carboxylate + NADP+ + 2 H2O <=> L-Glutamate + NADPH + H+ (R00708, EC 1.2.1.88). Catalysed by 1-pyrroline-5-carboxylate dehydrogenase: aldh4a1.
Citrate => beta-Citryl-L-glutamate. ATP + Citrate + L-Glutamate <=> ADP + Orthophosphate + beta-Citryl-L-glutamate (R10677, EC 6.3.1.17). Catalysed by beta-citrylglutamate/N-acetylaspartylglutamate synthase: rimkla (138192771).
L-Alanine <=> Pyruvate. L-Alanine + 2-Oxoglutarate <=> Pyruvate + L-Glutamate (R00258, EC 2.6.1.2). Catalysed by alanine transaminase: 138199475, 138200347, 138203008, gpt (138203078).
L-Alanine => Pyruvate. L-Alanine + Glyoxylate <=> Pyruvate + Glycine (R00369, EC 2.6.1.44). Catalysed by alanine-glyoxylate transaminase / (R)-3-amino-2-methylpropionate-pyruvate transaminase: agxt2 (138211069); alanine-glyoxylate transaminase / serine-glyoxylate transaminase / serine-pyruvate transaminase: agxta (138199026), agxtb (138202943).
2-Oxosuccinamate => Oxaloacetate. 2-Oxosuccinamate + H2O <=> Oxaloacetate + Ammonia (R00348, EC 3.5.1.3). Catalysed by omega-amidase: nit2.
L-Aspartate <=> Oxaloacetate. L-Aspartate + 2-Oxoglutarate <=> Oxaloacetate + L-Glutamate (R00355, EC 2.6.1.1). Catalysed by aspartate aminotransferase, cytoplasmic: got1l1 (138191902), got1 (138195366), 138208897; aspartate aminotransferase, mitochondrial: got2b (138212954).
L-Aspartate => Oxaloacetate. L-Aspartate + H2O + Oxygen <=> Oxaloacetate + Ammonia + Hydrogen peroxide (R00357, EC 1.4.3.2). Catalysed by L-amino-acid oxidase: il4i1 (138196868), 138214197.
D-Aspartate => Oxaloacetate. D-Aspartate + H2O + Oxygen <=> Oxaloacetate + Ammonia + Hydrogen peroxide (R00359, EC 1.4.3.1). Catalysed by D-aspartate oxidase: ddo (138204987).
L-Asparagine => L-Aspartate. L-Asparagine + H2O <=> L-Aspartate + Ammonia (R00485, EC 3.5.1.1). Catalysed by L-asparaginase / beta-aspartyl-peptidase: 138195011, asrgl1 (138213587).
L-Aspartate => N-Acetyl-L-aspartate. Acetyl-CoA + L-Aspartate <=> CoA + N-Acetyl-L-aspartate (R00487, EC 2.3.1.17). Catalysed by aspartate N-acetyltransferase: 138208125, aspnat (138210658).
N-Acetyl-L-aspartate => L-Aspartate. N-Acetyl-L-aspartate + H2O <=> Acetate + L-Aspartate (R00488, EC 3.5.1.15). Catalysed by aspartoacylase: aspa (138196651).
L-Aspartate <=> L-Asparagine. ATP + L-Aspartate + L-Glutamine + H2O <=> AMP + Diphosphate + L-Asparagine + L-Glutamate (R00578, EC 6.3.5.4). Catalysed by asparagine synthase (glutamine-hydrolysing): asns (138214320).
L-Aspartate => N6-(1,2-Dicarboxyethyl)-AMP. GTP + IMP + L-Aspartate <=> GDP + Orthophosphate + N6-(1,2-Dicarboxyethyl)-AMP (R01135, EC 6.3.4.4). Catalysed by adenylosuccinate synthase: adss2 (138195211), adss2l (138196629), adss1 (138199799).
N6-(1,2-Dicarboxyethyl)-AMP => Fumarate. N6-(1,2-Dicarboxyethyl)-AMP <=> Fumarate + AMP (R01083, EC 4.3.2.2). Catalysed by adenylosuccinate lyase: adsl (138198300).
L-Aspartate => N-Carbamoyl-L-aspartate. Carbamoyl phosphate + L-Aspartate <=> Orthophosphate + N-Carbamoyl-L-aspartate (R01397, EC 2.1.3.2). Catalysed by carbamoyl-phosphate synthase / aspartate carbamoyltransferase / dihydroorotase: cad.
L-Aspartate => N-(L-Arginino)succinate. ATP + L-Citrulline + L-Aspartate <=> AMP + Diphosphate + N-(L-Arginino)succinate (R01954, EC 6.3.4.5). Catalysed by argininosuccinate synthase: ass1 (138211777).
N-(L-Arginino)succinate => Fumarate. N-(L-Arginino)succinate <=> Fumarate + L-Arginine (R01086, EC 4.3.2.1). Catalysed by argininosuccinate lyase: asl (138196265).
N-Acetyl-L-aspartate => N-Acetylaspartylglutamate. ATP + N-Acetyl-L-aspartate + L-Glutamate <=> ADP + Orthophosphate + N-Acetylaspartylglutamate (R10678, EC 6.3.2.41). Catalysed by beta-citrylglutamate/N-acetylaspartylglutamate synthase: rimkla.

Modules complete in this genome
GABA (gamma-Aminobutyrate) shunt (M00027)
